A KEGG organism pathway
Organism: Globicephala melas (long-finned pilot whale) (Eukaryotes > Animals > Mammals > Artiodactyla)
Genes are placed on KEGG's reference pathway by orthology. The organism may not use every step.

[Interactions and regulation (reference wiring, genes placed by orthology)]
ADIPOQ acts indirectly on SLC2A4.
INS activates INSR.
INSR activates IRS1 and IRS1 group (IRS1, IRS2, IRS4, 115846768 [IRS3]).
INSR acts indirectly on MAPK1/MAPK3.
IRS1 group activates PIK3CA group (PIK3CA, PIK3CB, PIK3CD, PIK3R1, PIK3R3, PIK3R2).
PIK3CA group acts indirectly on SLC2A4, MTOR and PRKCZ.
PRKCZ inhibits IRS1 group by phosphorylation.
MTOR inhibits IRS1 group by phosphorylation.
IRS1 activates PIK3CA group.
MAPK1/MAPK3 acts indirectly on IRS1 group.
TNF acts indirectly on IKBKB, MAPK9/MAPK10/MAPK8 and MTOR.
MAPK9/MAPK10/MAPK8 inhibits IRS1 group by phosphorylation.
MAPK9/MAPK10/MAPK8 is linked to Fatty acid (relation type not given).
IKBKB inhibits IRS1 group by phosphorylation.
IKBKB is linked to Fatty acid (relation type not given).
SOCS1 group (SOCS1, SOCS2, SOCS3, SOCS4) inhibits IRS1 group and INSR.
PRKCE/PRKCD inhibits IRS1 group by phosphorylation.
PRKCE/PRKCD is linked to D-Glucose (relation type not given).
PDX1 induces expression of INS.
ABCC8 is linked to ATP (relation type not given).
ABCC8 acts indirectly on CACNA1A group (CACNA1A, CACNA1B, CACNA1C, CACNA1D, CACNA1E, CACNA1G).
CACNA1A group is linked to INS via Calcium cation.
KCNJ11 is linked to ATP and Potassium cation (relation type not given).
KCNJ11 acts indirectly on CACNA1A group.
MAFA induces expression of INS.
SLC2A2 is linked to D-Glucose (relation type not given).
HK3 group (HK3, HK1, HKDC1, HK2, GCK) is linked to D-Glucose (relation type not given).
HK3 group acts indirectly on PKM/PKLR.
PKM/PKLR is linked to Pyruvate (relation type not given).

[Genes]
HK3 (115847225): (RefSeq) hexokinase-3 isoform X1 [K00844; EC 2.7.1.1]
HK1 (115856313): (RefSeq) hexokinase-1 isoform X1 [K00844; EC 2.7.1.1]
HKDC1 (115856314): (RefSeq) hexokinase HKDC1 isoform X1 [K00844; EC 2.7.1.1]
HK2 (115864151): (RefSeq) hexokinase-2 [K00844; EC 2.7.1.1]
PKM (115862835): (RefSeq) pyruvate kinase PKM isoform X2 [K00873; EC 2.7.1.40]
PIK3CA (115856680): (RefSeq) phosphatidylinositol 4,5-bisphosphate 3-kinase catalytic subunit alpha isoform [K00922; EC 2.7.1.153]
PIK3CB (115862047): (RefSeq) phosphatidylinositol 4,5-bisphosphate 3-kinase catalytic subunit beta isoform isoform X1 [K00922; EC 2.7.1.153]
PIK3CD (115864996): (RefSeq) phosphatidylinositol 4,5-bisphosphate 3-kinase catalytic subunit delta isoform isoform X1 [K00922; EC 2.7.1.153]
PIK3R1 (115846155): (RefSeq) phosphatidylinositol 3-kinase regulatory subunit alpha isoform X1 [K02649]
PIK3R3 (115860360): (RefSeq) phosphatidylinositol 3-kinase regulatory subunit gamma isoform X1 [K02649]
PIK3R2 (115865378): (RefSeq) phosphatidylinositol 3-kinase regulatory subunit beta isoform X1 [K02649]
TNF (115849411): (RefSeq) tumor necrosis factor [K03156]
CACNA1A (115865532): voltage-dependent calcium channel P/Q type alpha-1A [K04344]
MAPK1 (115841907): mitogen-activated protein kinase 1/3 [K04371; EC 2.7.11.24]
MAPK3 (115861165): mitogen-activated protein kinase 1/3 [K04371; EC 2.7.11.24]
MAPK9 (115846189): mitogen-activated protein kinase 8/9/10 (c-Jun N-terminal kinase) [K04440; EC 2.7.11.24]
MAPK10 (115847309): mitogen-activated protein kinase 8/9/10 (c-Jun N-terminal kinase) [K04440; EC 2.7.11.24]
MAPK8 (115847633): mitogen-activated protein kinase 8/9/10 (c-Jun N-terminal kinase) [K04440; EC 2.7.11.24]
INS (115840340): insulin [K04526]
INSR (115865114): insulin receptor [K04527; EC 2.7.10.1]
SOCS1 (115867577): suppressor of cytokine signaling 1 [K04694]
SOCS2 (115853023): suppressor of cytokine signaling 2 [K04695]
SOCS3 (115842686): suppressor of cytokine signaling 3 [K04696]
SOCS4 (115852312): suppressor of cytokine signaling 4 [K04697]
CACNA1B (115842847): voltage-dependent calcium channel N type alpha-1B [K04849]
CACNA1C (115841104): voltage-dependent calcium channel L type alpha-1C [K04850]
CACNA1D (115858982): voltage-dependent calcium channel L type alpha-1D [K04851]
CACNA1E (115847609): voltage-dependent calcium channel R type alpha-1E [K04852]
CACNA1G (115843636): voltage-dependent calcium channel T type alpha-1G [K04854]
KCNJ11 (115839614): potassium inwardly-rectifying channel subfamily J member 11 [K05004]
ABCC8 (115839616): ATP-binding cassette subfamily C (CFTR/MRP) member 8 [K05032]
PRKCD (115858977): novel protein kinase C delta type [K06068; EC 2.7.11.13]
IRS2 (115853363): insulin receptor substrate 2 [K07187]
SLC2A4 (115856130): MFS transporter, SP family, solute carrier family 2 (facilitated glucose transporter), member 4 [K07191]
MTOR (115864626): (RefSeq) serine/threonine-protein kinase mTOR [K07203; EC 2.7.11.1]
IKBKB (115840814): inhibitor of nuclear factor kappa-B kinase subunit beta [K07209; EC 2.7.11.10]
ADIPOQ (115855711): adiponectin [K07296]
SLC2A2 (115853506): MFS transporter, SP family, solute carrier family 2 (facilitated glucose transporter), member 2 [K07593]
PDX1 (115866582): insulin promoter factor 1 [K07594]
MAFA (115863355): transcription factor MAFA [K07595]
PKLR (115844821): pyruvate kinase isozymes R/L [K12406; EC 2.7.1.40]
GCK (115860934): glucokinase [K12407; EC 2.7.1.2]
IRS1 (115839880): insulin receptor substrate 1 [K16172]
115846768: insulin receptor substrate 3 [K17445]
IRS4 (115841607): insulin receptor substrate 4 [K17446]
PRKCE (115854053): novel protein kinase C epsilon type [K18050; EC 2.7.11.13]
PRKCZ (115865930): atypical protein kinase C zeta type [K18952; EC 2.7.11.13]

This pathway is Type II diabetes mellitus - Globicephala melas (long-finned pilot whale).
KEGG pathway gmf04930
Class: Human Diseases > Endocrine and metabolic disease
